Hydrogen sulfide biosynthesis in Streptomyces coelicoflavus

Class: Sulfur metabolism. Proteins placed by automatic annotation (unreviewed entries).

Sub-pathway: sulfite from sulfate
Step 2 of 3: adenylyl-sulfate kinase (EC 2.7.1.25). Genes: cysC (G3I46_18545, A0A6N9ULN5), cysC (G3I46_27405, A0A6N9UR92)
  adenosine 5'-phosphosulfate + ATP = 3'-phosphoadenylyl sulfate + ADP + H(+) [RHEA:24152]
